Clusters of the STRING functional association network
Organism: Pseudomonas koreensis

Phospholipid metabolism, and CDP-alcohol phosphatidyltransferase: ANH95823.1 (Glycerol acyltransferase); psd (Phosphatidylserine decarboxylase); plsB (Glycerol-3-phosphate 1-O-acyltransferase); ANI00915.1 (Damage-inducible protein CinA); ANH96947.1 (Diacylglycerol kinase); ANH98429.1 (CDP-diacylglycerol--glycerol-3-phosphate 3-phosphatidyltransferase); ANH98572.1 (Hypothetical protein); ANH98771.1 (Phosphatidylcholine synthase); plsX (Phosphate acyltransferase); gpsA (Glycerol-3-phosphate dehydrogenase); pssA-2 (CDP-diacylglycerol--serine O-phosphatidyltransferase); plsY (Glycerol-3-phosphate acyltransferase)
Glycerolipid metabolism: ANH95823.1 (Glycerol acyltransferase); plsB (Glycerol-3-phosphate 1-O-acyltransferase); ANH96947.1 (Diacylglycerol kinase); plsX (Phosphate acyltransferase); gpsA (Glycerol-3-phosphate dehydrogenase); plsY (Glycerol-3-phosphate acyltransferase)
Mixed, incl. CBS domain, and AAA domain: ANI00169.1 (Hypothetical protein); ANI00171.1 (ATP-binding protein); ybeY (rRNA maturation RNase YbeY); ANI00173.1 (Magnesium/cobalt efflux protein); lnt (Apolipoprotein N-acyltransferase)
Mixed, incl. Enzyme binding, and NUDIX domain: ANH96114.1 (A/G-specific adenine glycosylase); greA (Transcription elongation factor GreA); ANH96544.1 (MFS transporter); sfsA (Sugar fermentation stimulation protein SfsA); ANI00031.1 (Aminotransferase); dksA (RNA polymerase-binding protein DksA)
Mixed, incl. Peptidase family S49, and Prolipoprotein diacylglyceryl transferase: ANH99416.1 (Peptidase S49); ANH99417.1 (HAD family hydrolase); ANH99418.1 (23S rRNA pseudouridine(955/2504/2580) synthase); lgt (Prolipoprotein diacylglyceryl transferase); ANI00566.1 (Hypothetical protein); ANI00567.1 (Hypothetical protein)
Mixed, incl. Protein transport, and Holliday junction helicase complex: ANH96014.1 (TonB-dependent receptor); ANH96015.1 (ArsR family transcriptional regulator); ANH96016.1 (Energy transducer TonB); ANH96017.1 (Biopolymer transporter ExbB); ANH96018.1 (Biopolymer transporter ExbD); ANH96091.1 (TonB-dependent receptor); ANH97641.1 (Energy transducer TonB); ANH97642.1 (Biopolymer transporter ExbD); ANH97643.1 (Biopolymer transporter ExbB); ANH97644.1 (Energy transducer TonB); murB (UDP-N-acetylenolpyruvoylglucosamine reductase); ANH99425.1 (Protein-tyrosine-phosphatase); ANH99427.1 (Hypothetical protein); ANH99429.1 (Biopolymer transporter ExbD); ANH99430.1 (Biopolymer transporter ExbB); ANH99432.1 (ATP-binding protein); cpoB (Tol-pal system protein YbgF); pal (Peptidoglycan-associated lipoprotein); tolB (Tol-Pal system beta propeller repeat protein TolB); tolA (Protein TolA); tolR (Protein TolR); tolQ (Protein TolQ); ANH99649.1 (Tol-pal system-associated acyl-CoA thioesterase); ruvB (Holliday junction DNA helicase RuvB); ruvA (Holliday junction DNA helicase RuvA); ruvC (Crossover junction endodeoxyribonuclease RuvC); ANH99653.1 (Hypothetical protein); ANH99655.1 (FmdB family transcriptional regulator); ANH99656.1 (Aryl-sulfate sulfotransferase); ANI00504.1 (Energy transducer TonB); ANI00738.1 (NAD(P)-dependent oxidoreductase); exbB (tonB-system energizer ExbB); ANI00740.1 (TonB system transport protein ExbD); ANI00741.1 (Energy transducer TonB); ANI00742.1 (LysR family transcriptional regulator); recG (ATP-dependent DNA helicase RecG); ANI00744.1 (Histidine kinase)
Mixed, incl. Protein transport, and Gram-negative bacterial TonB protein C-terminal: ANH96014.1 (TonB-dependent receptor); ANH96015.1 (ArsR family transcriptional regulator); ANH96016.1 (Energy transducer TonB); ANH96017.1 (Biopolymer transporter ExbB); ANH96018.1 (Biopolymer transporter ExbD); ANH96091.1 (TonB-dependent receptor); ANH97641.1 (Energy transducer TonB); ANH97642.1 (Biopolymer transporter ExbD); ANH97643.1 (Biopolymer transporter ExbB); ANH97644.1 (Energy transducer TonB); murB (UDP-N-acetylenolpyruvoylglucosamine reductase); ANH99425.1 (Protein-tyrosine-phosphatase); ANH99427.1 (Hypothetical protein); ANH99429.1 (Biopolymer transporter ExbD); ANH99430.1 (Biopolymer transporter ExbB); ANH99432.1 (ATP-binding protein); ANI00504.1 (Energy transducer TonB); ANI00738.1 (NAD(P)-dependent oxidoreductase); exbB (tonB-system energizer ExbB); ANI00740.1 (TonB system transport protein ExbD); ANI00741.1 (Energy transducer TonB); ANI00742.1 (LysR family transcriptional regulator); recG (ATP-dependent DNA helicase RecG); ANI00744.1 (Histidine kinase)
Mixed, incl. Protein transport, and Gram-negative bacterial TonB protein C-terminal: ANH96014.1 (TonB-dependent receptor); ANH96015.1 (ArsR family transcriptional regulator); ANH96016.1 (Energy transducer TonB); ANH96017.1 (Biopolymer transporter ExbB); ANH96018.1 (Biopolymer transporter ExbD); ANH96091.1 (TonB-dependent receptor); ANH97641.1 (Energy transducer TonB); ANH97642.1 (Biopolymer transporter ExbD); ANH97643.1 (Biopolymer transporter ExbB); ANH97644.1 (Energy transducer TonB); murB (UDP-N-acetylenolpyruvoylglucosamine reductase); ANH99425.1 (Protein-tyrosine-phosphatase); ANH99427.1 (Hypothetical protein); ANH99429.1 (Biopolymer transporter ExbD); ANH99430.1 (Biopolymer transporter ExbB); ANH99432.1 (ATP-binding protein); ANI00504.1 (Energy transducer TonB)
Mixed, incl. Energy transducer activity, and MotA/TolQ/ExbB proton channel family: ANH96016.1 (Energy transducer TonB); ANH96017.1 (Biopolymer transporter ExbB); ANH96018.1 (Biopolymer transporter ExbD); ANH97641.1 (Energy transducer TonB); ANH97642.1 (Biopolymer transporter ExbD); ANH97643.1 (Biopolymer transporter ExbB); ANH97644.1 (Energy transducer TonB)
Mixed, incl. Blockage of phagosome acidification, and Gram-negative bacterial TonB protein C-terminal: murB (UDP-N-acetylenolpyruvoylglucosamine reductase); ANH99425.1 (Protein-tyrosine-phosphatase); ANH99427.1 (Hypothetical protein); ANH99429.1 (Biopolymer transporter ExbD); ANH99430.1 (Biopolymer transporter ExbB); ANI00504.1 (Energy transducer TonB)
Mixed, incl. Cellular response to UV, and Regulation of lipid biosynthetic process: ANI00738.1 (NAD(P)-dependent oxidoreductase); exbB (tonB-system energizer ExbB); ANI00740.1 (TonB system transport protein ExbD); ANI00741.1 (Energy transducer TonB); ANI00742.1 (LysR family transcriptional regulator); recG (ATP-dependent DNA helicase RecG); ANI00744.1 (Histidine kinase)
Mixed, incl. Holliday junction resolvase complex, and Protein import: cpoB (Tol-pal system protein YbgF); pal (Peptidoglycan-associated lipoprotein); tolB (Tol-Pal system beta propeller repeat protein TolB); tolA (Protein TolA); tolR (Protein TolR); tolQ (Protein TolQ); ANH99649.1 (Tol-pal system-associated acyl-CoA thioesterase); ruvB (Holliday junction DNA helicase RuvB); ruvA (Holliday junction DNA helicase RuvA); ruvC (Crossover junction endodeoxyribonuclease RuvC); ANH99653.1 (Hypothetical protein); ANH99655.1 (FmdB family transcriptional regulator); ANH99656.1 (Aryl-sulfate sulfotransferase)
Mixed, incl. Protein import, and Protein complex oligomerization: cpoB (Tol-pal system protein YbgF); pal (Peptidoglycan-associated lipoprotein); tolB (Tol-Pal system beta propeller repeat protein TolB); tolA (Protein TolA); tolR (Protein TolR); tolQ (Protein TolQ); ANH99649.1 (Tol-pal system-associated acyl-CoA thioesterase)
Lipopolysaccharide biosynthesis, and Lipid transport: ANH95824.1 (D-glycero-beta-D-manno-heptose-1,7-bisphosphate 7-phosphatase); ANH95827.1 (Acylates the intermediate (KDO)2-lipid IVA to form (KDO)2-(lauroyl)-li); ANH95852.1 (Hypothetical protein); ANH95853.1 (ABC transporter permease); ANH95854.1 (ABC transporter ATP-binding protein); ANH95855.1 (ABC transporter permease); ANH95856.1 (ABC transporter); msbA (Lipid A export permease/ATP-binding protein MsbA); ANH96273.1 (Sulfotransferase); hldE (Bifunctional heptose 7-phosphate kinase/heptose 1-phosphate adenyltran); ANH96281.1 (3-deoxy-D-manno-octulosonic acid transferase); ANH96635.1 (LPS export ABC transporter ATP-binding protein); lptA (Lipopolysaccharide transport periplasmic protein LptA); lptC (LPS export ABC transporter periplasmic protein LptC); ANH96638.1 (Phenylphosphate carboxylase subunit delta); ANH96639.1 (D-arabinose 5-phosphate isomerase); ANH96640.1 (ABC transporter maintaining outer membrane lipid asymmetry); mlaE (ABC transporter permease); mlaD (Outer membrane lipid asymmetry maintenance protein MlaD); ANH96643.1 (Toluene tolerance protein); ANH96644.1 (Anti-anti-sigma factor); ANH96645.1 (BolA family transcriptional regulator); murA (UDP-N-acetylglucosamine 1-carboxyvinyltransferase); ANH96761.1 (LPS export ABC transporter permease LptF); lptG (LPS export ABC transporter permease LptG); ANH96872.1 (Hypothetical protein); lpxD (UDP-3-O-(3-hydroxymyristoyl)glucosamine N-acyltransferase); lpxA (acyl-[acyl-carrier-protein]--UDP-N- acetylglucosamine O-acyltransferas); lpxB (lipid-A-disaccharide synthase); rnhB (Ribonuclease HII); kdsA (3-deoxy-8-phosphooctulonate synthase); lpxL (Lipid A biosynthesis lauroyl acyltransferase); kdsB (3-deoxy-manno-octulosonate cytidylyltransferase); lpxK (Tetraacyldisaccharide 4'-kinase); lpxC (UDP-3-O-[3-hydroxymyristoyl] N-acetylglucosamine deacetylase); gmhA (Phosphoheptose isomerase)
Lipopolysaccharide biosynthesis, and Lipopolysaccharide transport: ANH95824.1 (D-glycero-beta-D-manno-heptose-1,7-bisphosphate 7-phosphatase); ANH95827.1 (Acylates the intermediate (KDO)2-lipid IVA to form (KDO)2-(lauroyl)-li); msbA (Lipid A export permease/ATP-binding protein MsbA); ANH96273.1 (Sulfotransferase); hldE (Bifunctional heptose 7-phosphate kinase/heptose 1-phosphate adenyltran); ANH96281.1 (3-deoxy-D-manno-octulosonic acid transferase); ANH96635.1 (LPS export ABC transporter ATP-binding protein); lptA (Lipopolysaccharide transport periplasmic protein LptA); lptC (LPS export ABC transporter periplasmic protein LptC); ANH96638.1 (Phenylphosphate carboxylase subunit delta); ANH96639.1 (D-arabinose 5-phosphate isomerase); ANH96761.1 (LPS export ABC transporter permease LptF); lptG (LPS export ABC transporter permease LptG); ANH96872.1 (Hypothetical protein); lpxD (UDP-3-O-(3-hydroxymyristoyl)glucosamine N-acyltransferase); lpxA (acyl-[acyl-carrier-protein]--UDP-N- acetylglucosamine O-acyltransferas); lpxB (lipid-A-disaccharide synthase); rnhB (Ribonuclease HII); kdsA (3-deoxy-8-phosphooctulonate synthase); lpxL (Lipid A biosynthesis lauroyl acyltransferase); kdsB (3-deoxy-manno-octulosonate cytidylyltransferase); lpxK (Tetraacyldisaccharide 4'-kinase); lpxC (UDP-3-O-[3-hydroxymyristoyl] N-acetylglucosamine deacetylase); gmhA (Phosphoheptose isomerase)
Lipopolysaccharide biosynthesis, and Lipopolysaccharide transport: ANH95827.1 (Acylates the intermediate (KDO)2-lipid IVA to form (KDO)2-(lauroyl)-li); ANH96281.1 (3-deoxy-D-manno-octulosonic acid transferase); ANH96635.1 (LPS export ABC transporter ATP-binding protein); lptA (Lipopolysaccharide transport periplasmic protein LptA); lptC (LPS export ABC transporter periplasmic protein LptC); ANH96638.1 (Phenylphosphate carboxylase subunit delta); ANH96639.1 (D-arabinose 5-phosphate isomerase); ANH96761.1 (LPS export ABC transporter permease LptF); lptG (LPS export ABC transporter permease LptG); ANH96872.1 (Hypothetical protein); lpxD (UDP-3-O-(3-hydroxymyristoyl)glucosamine N-acyltransferase); lpxA (acyl-[acyl-carrier-protein]--UDP-N- acetylglucosamine O-acyltransferas); lpxB (lipid-A-disaccharide synthase); rnhB (Ribonuclease HII); kdsA (3-deoxy-8-phosphooctulonate synthase); lpxL (Lipid A biosynthesis lauroyl acyltransferase); kdsB (3-deoxy-manno-octulosonate cytidylyltransferase); lpxK (Tetraacyldisaccharide 4'-kinase); lpxC (UDP-3-O-[3-hydroxymyristoyl] N-acetylglucosamine deacetylase)
Lipopolysaccharide biosynthesis, and Glycosyl transferases group 1: ANH95827.1 (Acylates the intermediate (KDO)2-lipid IVA to form (KDO)2-(lauroyl)-li); ANH96281.1 (3-deoxy-D-manno-octulosonic acid transferase); ANH96638.1 (Phenylphosphate carboxylase subunit delta); ANH96639.1 (D-arabinose 5-phosphate isomerase); ANH96872.1 (Hypothetical protein); lpxD (UDP-3-O-(3-hydroxymyristoyl)glucosamine N-acyltransferase); lpxA (acyl-[acyl-carrier-protein]--UDP-N- acetylglucosamine O-acyltransferas); lpxB (lipid-A-disaccharide synthase); rnhB (Ribonuclease HII); kdsA (3-deoxy-8-phosphooctulonate synthase); lpxL (Lipid A biosynthesis lauroyl acyltransferase); kdsB (3-deoxy-manno-octulosonate cytidylyltransferase); lpxK (Tetraacyldisaccharide 4'-kinase); lpxC (UDP-3-O-[3-hydroxymyristoyl] N-acetylglucosamine deacetylase)
Lipopolysaccharide biosynthesis, and Glycosyl transferases group 1: ANH96281.1 (3-deoxy-D-manno-octulosonic acid transferase); ANH96638.1 (Phenylphosphate carboxylase subunit delta); ANH96639.1 (D-arabinose 5-phosphate isomerase); kdsA (3-deoxy-8-phosphooctulonate synthase); kdsB (3-deoxy-manno-octulosonate cytidylyltransferase); lpxK (Tetraacyldisaccharide 4'-kinase); lpxC (UDP-3-O-[3-hydroxymyristoyl] N-acetylglucosamine deacetylase)
Bacterial transferase hexapeptide (six repeats), and RNA-DNA hybrid ribonuclease activity: ANH96872.1 (Hypothetical protein); lpxD (UDP-3-O-(3-hydroxymyristoyl)glucosamine N-acyltransferase); lpxA (acyl-[acyl-carrier-protein]--UDP-N- acetylglucosamine O-acyltransferas); lpxB (lipid-A-disaccharide synthase); rnhB (Ribonuclease HII)
Lipopolysaccharide transport: ANH96635.1 (LPS export ABC transporter ATP-binding protein); lptA (Lipopolysaccharide transport periplasmic protein LptA); lptC (LPS export ABC transporter periplasmic protein LptC); ANH96761.1 (LPS export ABC transporter permease LptF); lptG (LPS export ABC transporter permease LptG)
Ribosome: rpmE (50S ribosomal protein L31); rpsF (30S ribosomal protein S6); rpsR (30S ribosomal protein S18); rplI (50S ribosomal protein L9); smpB (SsrA-binding protein); rpsO (30S ribosomal protein S15); rpsP (30S ribosomal protein S16); rplS (50S ribosomal protein L19); rpsB (30S ribosomal protein S2); tsf (Translation elongation factor Ts); tig (Trigger factor); infA (Translation initiation factor IF-1); rplT (50S ribosomal protein L20); rpmI (50S ribosomal protein L35); RpsA (30S ribosomal protein S1); rpmF (50S ribosomal protein L32); rpsI (30S ribosomal protein S9); rplM (50S ribosomal protein L13); rplY (50S ribosomal protein L25/general stress protein Ctc); rpsT (30S ribosomal protein S20); rpmA (50S ribosomal protein L27); rplU (50S ribosomal protein L21); rplQ (50S ribosomal protein L17); rpsD (30S ribosomal protein S4); rpsK (30S ribosomal protein S11); rpsM (30S ribosomal protein S13); rplO (50S ribosomal protein L15); rpmD (50S ribosomal protein L30); rpsE (30S ribosomal protein S5); rplR (50S ribosomal protein L18); rplF (50S ribosomal protein L6); rpsH (30S ribosomal protein S8); rpsN (30S ribosomal protein S14); rplE (50S ribosomal protein L5); rplX (50S ribosomal protein L24); rplN (50S ribosomal protein L14); rpsQ (30S ribosomal protein S17); rpmC (50S ribosomal protein L29); rplP (50S ribosomal protein L16); rpsC (30S ribosomal protein S3); rplV (50S ribosomal protein L22); rpsS (30S ribosomal protein S19); rplB (50S ribosomal protein L2); rplW (50S ribosomal protein L23); rplD (50S ribosomal protein L4); rplC (50S ribosomal protein L3); rpsJ (30S ribosomal protein S10); tuf (Translation elongation factor Tu); fusA (Translation elongation factor G); rpsG (30S ribosomal protein S7); rpsL (30S ribosomal protein S12); rplL (50S ribosomal protein L7/L12); rplJ (50S ribosomal protein L10); rplA (50S ribosomal protein L1); rplK (50S ribosomal protein L11); ANI00306.1 (Translation elongation factor Tu); rpsU (30S ribosomal protein S21); rpmG (50S ribosomal protein L33); rpmB (50S ribosomal protein L28)
Phospholipid transport, and EPSP synthase (3-phosphoshikimate 1-carboxyvinyltransferase): ANH95852.1 (Hypothetical protein); ANH95853.1 (ABC transporter permease); ANH95854.1 (ABC transporter ATP-binding protein); ANH95855.1 (ABC transporter permease); ANH95856.1 (ABC transporter); ANH96640.1 (ABC transporter maintaining outer membrane lipid asymmetry); mlaE (ABC transporter permease); mlaD (Outer membrane lipid asymmetry maintenance protein MlaD); ANH96643.1 (Toluene tolerance protein); ANH96644.1 (Anti-anti-sigma factor); ANH96645.1 (BolA family transcriptional regulator); murA (UDP-N-acetylglucosamine 1-carboxyvinyltransferase)
Phospholipid transporter activity, and Intermembrane phospholipid transfer: ANH96640.1 (ABC transporter maintaining outer membrane lipid asymmetry); mlaE (ABC transporter permease); mlaD (Outer membrane lipid asymmetry maintenance protein MlaD); ANH96643.1 (Toluene tolerance protein); ANH96644.1 (Anti-anti-sigma factor)
Phospholipid transport, and ABC-type transport auxiliary lipoprotein component: ANH95852.1 (Hypothetical protein); ANH95853.1 (ABC transporter permease); ANH95854.1 (ABC transporter ATP-binding protein); ANH95855.1 (ABC transporter permease); ANH95856.1 (ABC transporter)
Nucleoside monophosphate metabolic process, and Pyrimidine metabolism: ANH96076.1 (Haloacid dehalogenase); purA (Adenylosuccinate synthase); purD (Phosphoribosylamine--glycine ligase); purH (Bifunctional phosphoribosylaminoimidazolecarboxamide formyltransferase); ANH96460.1 (Adenosine deaminase); carA (Carbamoyl phosphate synthase small subunit); carB (Carbamoyl phosphate synthase large subunit); purL (Phosphoribosylformylglycinamidine synthase); purT (Phosphoribosylglycinamide formyltransferase 2); purC (Phosphoribosylaminoimidazolesuccinocarboxamide synthase); purN (Phosphoribosylglycinamide formyltransferase); purM (Phosphoribosylformylglycinamidine cyclo-ligase); ANH97428.1 (Purine permease); ANI00924.1 (Glutaredoxin); pyrD (Dihydroorotate dehydrogenase (quinone)); apt (Adenine phosphoribosyltransferase); ANH97606.1 (Cytosine deaminase); ANH97607.1 (Cytosine permease); ANH97646.1 (Histidine kinase); fadH (NADPH-dependent 2,4-dienoyl-CoA reductase); ANH97778.1 (Adenylosuccinate lyase); ANH97881.1 (Dihydropyrimidine dehydrogenase subunit B); ANH97882.1 (Dihydropyrimidine dehydrogenase); ANH97883.1 (Dihydropyrimidinase); ANH97884.1 (Nitrate reductase); ANH97885.1 (Allantoate amidohydrolase and N-carbamoyl-L-amino acid amidohydrolase ); ANH98249.1 (Thymidylate kinase); ANH98660.1 (LOG family protein); ANH99003.1 (Nucleoside hydrolase); purF (Amidophosphoribosyltransferase); ppnP (Hypothetical protein); ANH99206.1 (Glutaredoxin); ANH99281.1 (5'-nucleotidase); pyrF (Orotidine 5'-phosphate decarboxylase); ANH99496.1 (Ribonucleoside-diphosphate reductase subunit alpha); ANH99539.1 (Ribonucleotide-diphosphate reductase subunit beta); ANH99690.1 (Hypothetical protein); pyrC (Dihydroorotase); guaA (Glutamine-hydrolyzing GMP synthase); guaB (IMP dehydrogenase); ANH99956.1 (Hypothetical protein); ANH99957.1 (Cupin); ANH99958.1 (Hypoxanthine-guanine phosphoribosyltransferase); upp (Uracil phosphoribosyltransferase); ANH99960.1 (Uracil permease); amn (AMP nucleosidase); pyrR (Bifunctional pyr operon transcriptional regulator/uracil phosphoribosy); pyrB (Aspartate carbamoyltransferase); ANI00509.1 (Dihydroorotase); rdgB (Non-canonical purine NTP pyrophosphatase, RdgB/HAM1 family); ANI00555.1 (Diacylglycerol kinase); thyA (Thymidylate synthase); ANI00637.1 (CDP-6-deoxy-delta-3,4-glucoseen reductase); xpt (Xanthine phosphoribosyltransferase); ANI00724.1 (Phosphopantothenoylcysteine decarboxylase); dut (Deoxyuridine 5'-triphosphate nucleotidohydrolase); pyrE (Orotate phosphoribosyltransferase); gmk (Guanylate kinase); purK (5-(carboxyamino)imidazole ribonucleotide synthase); purE (5-(carboxyamino)imidazole ribonucleotide mutase)
Ribonucleoside monophosphate metabolic process, and Pyrimidine metabolism: ANH96076.1 (Haloacid dehalogenase); purA (Adenylosuccinate synthase); purD (Phosphoribosylamine--glycine ligase); purH (Bifunctional phosphoribosylaminoimidazolecarboxamide formyltransferase); ANH96460.1 (Adenosine deaminase); carA (Carbamoyl phosphate synthase small subunit); carB (Carbamoyl phosphate synthase large subunit); purL (Phosphoribosylformylglycinamidine synthase); purT (Phosphoribosylglycinamide formyltransferase 2); purC (Phosphoribosylaminoimidazolesuccinocarboxamide synthase); purN (Phosphoribosylglycinamide formyltransferase); purM (Phosphoribosylformylglycinamidine cyclo-ligase); ANH97428.1 (Purine permease); pyrD (Dihydroorotate dehydrogenase (quinone)); apt (Adenine phosphoribosyltransferase); ANH97606.1 (Cytosine deaminase); ANH97607.1 (Cytosine permease); ANH97646.1 (Histidine kinase); fadH (NADPH-dependent 2,4-dienoyl-CoA reductase); ANH97778.1 (Adenylosuccinate lyase); ANH97881.1 (Dihydropyrimidine dehydrogenase subunit B); ANH97882.1 (Dihydropyrimidine dehydrogenase); ANH97883.1 (Dihydropyrimidinase); ANH97884.1 (Nitrate reductase); ANH97885.1 (Allantoate amidohydrolase and N-carbamoyl-L-amino acid amidohydrolase ); ANH98660.1 (LOG family protein); ANH99003.1 (Nucleoside hydrolase); purF (Amidophosphoribosyltransferase); ppnP (Hypothetical protein); ANH99281.1 (5'-nucleotidase); pyrF (Orotidine 5'-phosphate decarboxylase); ANH99690.1 (Hypothetical protein); pyrC (Dihydroorotase); guaA (Glutamine-hydrolyzing GMP synthase); guaB (IMP dehydrogenase); ANH99956.1 (Hypothetical protein); ANH99957.1 (Cupin); ANH99958.1 (Hypoxanthine-guanine phosphoribosyltransferase); upp (Uracil phosphoribosyltransferase); ANH99960.1 (Uracil permease); amn (AMP nucleosidase); pyrR (Bifunctional pyr operon transcriptional regulator/uracil phosphoribosy); pyrB (Aspartate carbamoyltransferase); ANI00509.1 (Dihydroorotase); rdgB (Non-canonical purine NTP pyrophosphatase, RdgB/HAM1 family); ANI00637.1 (CDP-6-deoxy-delta-3,4-glucoseen reductase); xpt (Xanthine phosphoribosyltransferase); pyrE (Orotate phosphoribosyltransferase); gmk (Guanylate kinase); purK (5-(carboxyamino)imidazole ribonucleotide synthase); purE (5-(carboxyamino)imidazole ribonucleotide mutase)
Ribonucleoside monophosphate metabolic process, and Pyrimidine metabolism: ANH96076.1 (Haloacid dehalogenase); purA (Adenylosuccinate synthase); purD (Phosphoribosylamine--glycine ligase); purH (Bifunctional phosphoribosylaminoimidazolecarboxamide formyltransferase); ANH96460.1 (Adenosine deaminase); carA (Carbamoyl phosphate synthase small subunit); carB (Carbamoyl phosphate synthase large subunit); purL (Phosphoribosylformylglycinamidine synthase); purT (Phosphoribosylglycinamide formyltransferase 2); purC (Phosphoribosylaminoimidazolesuccinocarboxamide synthase); purN (Phosphoribosylglycinamide formyltransferase); purM (Phosphoribosylformylglycinamidine cyclo-ligase); ANH97428.1 (Purine permease); pyrD (Dihydroorotate dehydrogenase (quinone)); apt (Adenine phosphoribosyltransferase); ANH97646.1 (Histidine kinase); fadH (NADPH-dependent 2,4-dienoyl-CoA reductase); ANH97778.1 (Adenylosuccinate lyase); ANH98660.1 (LOG family protein); ANH99003.1 (Nucleoside hydrolase); purF (Amidophosphoribosyltransferase); ppnP (Hypothetical protein); ANH99281.1 (5'-nucleotidase); pyrF (Orotidine 5'-phosphate decarboxylase); ANH99690.1 (Hypothetical protein); pyrC (Dihydroorotase); guaA (Glutamine-hydrolyzing GMP synthase); guaB (IMP dehydrogenase); ANH99958.1 (Hypoxanthine-guanine phosphoribosyltransferase); amn (AMP nucleosidase); pyrR (Bifunctional pyr operon transcriptional regulator/uracil phosphoribosy); pyrB (Aspartate carbamoyltransferase); ANI00509.1 (Dihydroorotase); rdgB (Non-canonical purine NTP pyrophosphatase, RdgB/HAM1 family); ANI00637.1 (CDP-6-deoxy-delta-3,4-glucoseen reductase); xpt (Xanthine phosphoribosyltransferase); pyrE (Orotate phosphoribosyltransferase); gmk (Guanylate kinase); purK (5-(carboxyamino)imidazole ribonucleotide synthase); purE (5-(carboxyamino)imidazole ribonucleotide mutase)
Ribonucleoside monophosphate biosynthetic process, and Oxidoreductase NAD-binding domain: purA (Adenylosuccinate synthase); purD (Phosphoribosylamine--glycine ligase); purH (Bifunctional phosphoribosylaminoimidazolecarboxamide formyltransferase); carA (Carbamoyl phosphate synthase small subunit); carB (Carbamoyl phosphate synthase large subunit); purL (Phosphoribosylformylglycinamidine synthase); purT (Phosphoribosylglycinamide formyltransferase 2); purC (Phosphoribosylaminoimidazolesuccinocarboxamide synthase); purN (Phosphoribosylglycinamide formyltransferase); purM (Phosphoribosylformylglycinamidine cyclo-ligase); ANH97428.1 (Purine permease); pyrD (Dihydroorotate dehydrogenase (quinone)); ANH97646.1 (Histidine kinase); fadH (NADPH-dependent 2,4-dienoyl-CoA reductase); ANH97778.1 (Adenylosuccinate lyase); purF (Amidophosphoribosyltransferase); pyrF (Orotidine 5'-phosphate decarboxylase); ANH99690.1 (Hypothetical protein); pyrC (Dihydroorotase); pyrR (Bifunctional pyr operon transcriptional regulator/uracil phosphoribosy); pyrB (Aspartate carbamoyltransferase); ANI00509.1 (Dihydroorotase); ANI00637.1 (CDP-6-deoxy-delta-3,4-glucoseen reductase); pyrE (Orotate phosphoribosyltransferase); purK (5-(carboxyamino)imidazole ribonucleotide synthase); purE (5-(carboxyamino)imidazole ribonucleotide mutase)
